Organism: Halobacterium salinarum NRC-1. Proteins placed by automatic annotation (unreviewed entries).

Sub-pathway: L-isoleucine from 2-oxobutanoate
Step 4 of 4: branched-chain-amino-acid transaminase (EC 2.6.1.42). Genes: ilvE2 (VNG_2122G, Q9HNF8)
  L-isoleucine + 2-oxoglutarate = (S)-3-methyl-2-oxopentanoate + L-glutamate [RHEA:24801]
  L-valine + 2-oxoglutarate = 3-methyl-2-oxobutanoate + L-glutamate [RHEA:24813]
  L-leucine + 2-oxoglutarate = 4-methyl-2-oxopentanoate + L-glutamate [RHEA:18321]

Pathway: L-isoleucine biosynthesis (amino-acid biosynthesis) in Halobacterium salinarum NRC-1.
